Pathway: Mismatch repair - Vibrio ruber
KEGG pathway vru03430
Organism: Vibrio ruber (Prokaryotes > Bacteria > other Gammaproteobacteria > Vibrio)
Projected from a reference pathway through KEGG orthologs, so not all of it need apply to this organism.
Class: Genetic Information Processing > Replication and repair

[Genes]
  mutS (RND59_09225): DNA mismatch repair protein MutS [K03555]
  mutL (RND59_07810): DNA mismatch repair endonuclease MutL [K03572]
  mutH (RND59_02865): DNA mismatch repair endonuclease MutH [K03573]
  uvrD (RND59_05710): DNA helicase II [K03657; EC 5.6.2.4]
  sbcB (RND59_12600): exodeoxyribonuclease I [K01141; EC 3.1.11.1]
  xseA (RND59_02270): exodeoxyribonuclease VII large subunit [K03601; EC 3.1.11.6]
  xseB (RND59_01555): exodeoxyribonuclease VII small subunit [K03602; EC 3.1.11.6]
  recJ (RND59_03385): single-stranded-DNA-specific exonuclease RecJ [K07462; EC 3.1.-.-]
  RND59_08145: single-stranded DNA-binding protein [K03111]
  dnaE (RND59_10265): DNA polymerase III subunit alpha [K02337; EC 2.7.7.7]
  dnaN (RND59_06120): DNA polymerase III subunit beta [K02338; EC 2.7.7.7]
  dnaX (RND59_00945): DNA polymerase III subunit gamma/tau [K02343; EC 2.7.7.7]
  holA (RND59_01380): DNA polymerase III subunit delta [K02340; EC 2.7.7.7]
  holB (RND59_11645): DNA polymerase III subunit delta' [K02341; EC 2.7.7.7]
  RND59_14060: 3'-5' exonuclease [K02342; EC 2.7.7.7]
  RND59_19075: exonuclease domain-containing protein [K02342; EC 2.7.7.7]
  RND59_07550: 3'-5' exonuclease [K02342; EC 2.7.7.7]
  dnaQ (RND59_10310): DNA polymerase III subunit epsilon [K02342; EC 2.7.7.7]
  RND59_13380: 3'-5' exonuclease [K02342; EC 2.7.7.7]
  RND59_03870: DNA polymerase III subunit chi [K02339; EC 2.7.7.7]
  RND59_03040: DNA polymerase III subunit psi [K02344; EC 2.7.7.7]
  ligA (RND59_01300): NAD-dependent DNA ligase LigA [K01972; EC 6.5.1.2]
  RND59_04585: Dam family site-specific DNA-(adenine-N6)-methyltransferase [K06223; EC 2.1.1.72]
